Pathway: Aminoacyl-tRNA biosynthesis - Micrococcus porci
KEGG pathway mpor00970
Organism: Micrococcus porci (Prokaryotes > Bacteria > Actinomycetota > Micrococcus)
The steps and any description are KEGG's general ones. This genome's genes are matched to them by orthology.
Class: Genetic Information Processing > Translation

Reactions
L-Tyrosine => L-Tyrosyl-tRNA(Tyr). ATP + L-Tyrosine + tRNA(Tyr) <=> AMP + Diphosphate + L-Tyrosyl-tRNA(Tyr) (R02918, EC 6.1.1.1). Catalysed by tyrosyl-tRNA synthetase: tyrS (KW076_06940).
L-Alanine => L-Alanyl-tRNA. ATP + L-Alanine + tRNA(Ala) <=> AMP + Diphosphate + L-Alanyl-tRNA (R03038, EC 6.1.1.7). Catalysed by alanyl-tRNA synthetase: alaS (KW076_07695).
L-Arginine => L-Arginyl-tRNA(Arg). ATP + L-Arginine + tRNA(Arg) <=> AMP + Diphosphate + L-Arginyl-tRNA(Arg) (R03646, EC 6.1.1.19). Catalysed by arginyl-tRNA synthetase: argS (KW076_10280).
L-Asparaginyl-tRNA(Asn) => L-Aspartyl-tRNA(Asn). L-Asparaginyl-tRNA(Asn) + L-Glutamate + Orthophosphate + ADP <=> L-Aspartyl-tRNA(Asn) + L-Glutamine + ATP + H2O (R04212, EC 6.3.5.6). Catalysed by aspartyl-tRNA(Asn)/glutamyl-tRNA(Gln) amidotransferase subunit A: gatA (KW076_11375); aspartyl-tRNA(Asn)/glutamyl-tRNA(Gln) amidotransferase subunit B: gatB (KW076_11370); aspartyl-tRNA(Asn)/glutamyl-tRNA(Gln) amidotransferase subunit C: gatC (KW076_11380).
L-Cysteine => L-Cysteinyl-tRNA(Cys). ATP + L-Cysteine + tRNA(Cys) <=> AMP + Diphosphate + L-Cysteinyl-tRNA(Cys) (R03650, EC 6.1.1.16). Catalysed by cysteinyl-tRNA synthetase: cysS (KW076_00035).
Glutaminyl-tRNA => L-Glutamyl-tRNA(Gln). Glutaminyl-tRNA + L-Glutamate + Orthophosphate + ADP <=> L-Glutamyl-tRNA(Gln) + L-Glutamine + ATP + H2O (R03905, EC 6.3.5.7). Catalysed by aspartyl-tRNA(Asn)/glutamyl-tRNA(Gln) amidotransferase subunit A: gatA; aspartyl-tRNA(Asn)/glutamyl-tRNA(Gln) amidotransferase subunit B: gatB; aspartyl-tRNA(Asn)/glutamyl-tRNA(Gln) amidotransferase subunit C: gatC.
Glycine => Glycyl-tRNA(Gly). ATP + Glycine + tRNA(Gly) <=> AMP + Diphosphate + Glycyl-tRNA(Gly) (R03654, EC 6.1.1.14). Catalysed by glycyl-tRNA synthetase: KW076_11320.
L-Histidine => L-Histidyl-tRNA(His). ATP + L-Histidine + tRNA(His) <=> AMP + Diphosphate + L-Histidyl-tRNA(His) (R03655, EC 6.1.1.21). Catalysed by histidyl-tRNA synthetase: hisS (KW076_07630).
L-Isoleucine => L-Isoleucyl-tRNA(Ile). ATP + L-Isoleucine + tRNA(Ile) <=> AMP + Diphosphate + L-Isoleucyl-tRNA(Ile) (R03656, EC 6.1.1.5). Catalysed by isoleucyl-tRNA synthetase: ileS (KW076_09245).
L-Leucine => L-Leucyl-tRNA. ATP + L-Leucine + tRNA(Leu) <=> AMP + Diphosphate + L-Leucyl-tRNA (R03657, EC 6.1.1.4). Catalysed by leucyl-tRNA synthetase: leuS (KW076_07815).
L-Lysine => L-Lysyl-tRNA. ATP + L-Lysine + tRNA(Lys) <=> AMP + Diphosphate + L-Lysyl-tRNA (R03658, EC 6.1.1.6). Catalysed by lysyl-tRNA synthetase, class II: lysS (KW076_01200).
L-Methionine => L-Methionyl-tRNA. ATP + L-Methionine + tRNA(Met) <=> AMP + Diphosphate + L-Methionyl-tRNA (R03659, EC 6.1.1.10). Catalysed by methionyl-tRNA synthetase: metG (KW076_10000).
L-Methionyl-tRNA + 10-Formyltetrahydrofolate <=> Tetrahydrofolate + N-Formylmethionyl-tRNA (R03940, EC 2.1.2.9). Catalysed by methionyl-tRNA formyltransferase: KW076_08630.
L-Phenylalanine => L-Phenylalanyl-tRNA(Phe). ATP + L-Phenylalanine + tRNA(Phe) <=> AMP + Diphosphate + L-Phenylalanyl-tRNA(Phe) (R03660, EC 6.1.1.20). Catalysed by phenylalanyl-tRNA synthetase alpha chain: pheS (KW076_06855); phenylalanyl-tRNA synthetase beta chain: pheT (KW076_06860).
L-Proline => L-Prolyl-tRNA(Pro). ATP + L-Proline + tRNA(Pro) <=> AMP + Diphosphate + L-Prolyl-tRNA(Pro) (R03661, EC 6.1.1.15). Catalysed by prolyl-tRNA synthetase: KW076_10810.
L-Serine => L-Seryl-tRNA(Ser). ATP + L-Serine + tRNA(Ser) <=> AMP + Diphosphate + L-Seryl-tRNA(Ser) (R03662, EC 6.1.1.11). Catalysed by seryl-tRNA synthetase: serS (KW076_01365).
L-Threonine => L-Threonyl-tRNA(Thr). ATP + L-Threonine + tRNA(Thr) <=> AMP + Diphosphate + L-Threonyl-tRNA(Thr) (R03663, EC 6.1.1.3). Catalysed by threonyl-tRNA synthetase: thrS (KW076_08695).
L-Tryptophan => L-Tryptophanyl-tRNA(Trp). ATP + L-Tryptophan + tRNA(Trp) <=> AMP + Diphosphate + L-Tryptophanyl-tRNA(Trp) (R03664, EC 6.1.1.2). Catalysed by tryptophanyl-tRNA synthetase: trpS (KW076_12020).
L-Valine => L-Valyl-tRNA(Val). ATP + L-Valine + tRNA(Val) <=> AMP + Diphosphate + L-Valyl-tRNA(Val) (R03665, EC 6.1.1.9). Catalysed by valyl-tRNA synthetase: valS (KW076_09305).
L-Aspartate => L-Aspartyl-tRNA(Asp). tRNA(Asp) + L-Aspartate + ATP <=> L-Aspartyl-tRNA(Asp) + Diphosphate + AMP (R05577, EC 6.1.1.12). Catalysed by aspartyl-tRNA synthetase: aspS (KW076_07650).
L-Glutamate => L-Glutamyl-tRNA(Glu). tRNA(Glu) + L-Glutamate + ATP <=> L-Glutamyl-tRNA(Glu) + Diphosphate + AMP (R05578, EC 6.1.1.17). Catalysed by glutamyl-tRNA synthetase: gluQRS (KW076_00560), gltX (KW076_09940).
L-Serine => L-Seryl-tRNA(Sec). ATP + L-Serine + tRNA(Sec) <=> AMP + Diphosphate + L-Seryl-tRNA(Sec) (R08218, EC 6.1.1.11). Catalysed by seryl-tRNA synthetase: serS.

Other genes on the map
KW076_04545: tRNA-Gly [K14225]
KW076_10930: tRNA-Ile [K14230]
